MapMan bin: Cell cycle organisation > DNA replication > elongation > DNA polymerase alpha complex
Species: Petunia axillaris
Database: MapMan bin assignment (PLAZA 5.0)
Identifier: 13.2.3.1
Parent bin: Cell cycle organisation > DNA replication > elongation
Child terms with annotated genes: Cell cycle organisation > DNA replication > elongation > DNA polymerase alpha complex > catalytic component POLA1 (1); Cell cycle organisation > DNA replication > elongation > DNA polymerase alpha complex > replication fork tethering component POLA2 (1); Cell cycle organisation > DNA replication > elongation > DNA polymerase alpha complex > primase component POLA3 (1); Cell cycle organisation > DNA replication > elongation > DNA polymerase alpha complex > primase component POLA4 (1)

Cell cycle organisation > DNA replication > elongation > DNA polymerase alpha complex > catalytic component POLA1 (1):
Peaxi162Scf00450g00127

Cell cycle organisation > DNA replication > elongation > DNA polymerase alpha complex > replication fork tethering component POLA2 (1):
Peaxi162Scf00128g00843

Cell cycle organisation > DNA replication > elongation > DNA polymerase alpha complex > primase component POLA3 (1):
Peaxi162Scf00128g01539

Cell cycle organisation > DNA replication > elongation > DNA polymerase alpha complex > primase component POLA4 (1):
Peaxi162Scf00074g01028
